L-methionine biosynthesis via salvage pathway in Methylobacterium phyllostachyos

Class: Amino-acid biosynthesis. Proteins placed by automatic annotation (unreviewed entries).

Sub-pathway: S-methyl-5-thio-alpha-D-ribose 1-phosphate from S-methyl-5'-thioadenosine (phosphorylase route)
Step 1 of 1: S-methyl-5'-thioadenosine phosphorylase (EC 2.4.2.28). Genes: mtnP (SAMN05216360_102321, A0A1G9TVW8)
  S-methyl-5'-thioadenosine + phosphate = 5-(methylsulfanyl)-alpha-D-ribose 1-phosphate + adenine [RHEA:11852]

Sub-pathway: L-methionine from S-methyl-5-thio-alpha-D-ribose 1-phosphate
Step 1 of 6: S-methyl-5-thioribose-1-phosphate isomerase (EC 5.3.1.23). Genes: mtnA (SAMN05216360_107284, A0A1H0AP54)
  5-(methylsulfanyl)-alpha-D-ribose 1-phosphate = 5-(methylsulfanyl)-D-ribulose 1-phosphate [RHEA:19989]
  5-deoxy-alpha-D-ribose 1-phosphate = 5-deoxy-D-ribulose 1-phosphate [RHEA:61296]
